Organism: Homo sapiens
Evidence: text mining, prediction, high-throughput screens or automatic expansion of pathway diagrams; not curated as such by hand

Text-mined or predicted regulation:
Transcription factors without a cited paper, each regulates transcription of [this gene product]: E2F1, EGR1 [PAZAR, DoRothEA confidence D]

Intercellular roles and location: cell surface, plasma membrane, receptor, transmembrane

Target: VN1R4
Identifier: Q7Z5H5
Protein name: Vomeronasal type-1 receptor 4